Organism: Neonectria ditissima. Proteins placed by automatic annotation (unreviewed entries).

Sub-pathway: 3,4-dihydroxybenzoate from 3-dehydroquinate
Step 1 of 2: 3-dehydroquinate dehydratase (EC 4.2.1.10). Genes: qutE (AK830_g11582, A0A0P7B2J2), qutE (AK830_g4709, A0A0P7BKP8)
  3-dehydroquinate = 3-dehydroshikimate + H2O [RHEA:21096]

Pathway: 3,4-dihydroxybenzoate biosynthesis (aromatic compound metabolism) in Neonectria ditissima.
